MapMan bin: Photosynthesis > photophosphorylation > photosystem II > PS-II complex > oxygen-evolving center (OEC) extrinsic components > component OEC33/PsbO
Species: Saccharum spontaneum
Database: MapMan bin assignment (PLAZA 5.0)
Identifier: 1.1.1.2.2.1
Parent bin: Photosynthesis > photophosphorylation > photosystem II > PS-II complex > oxygen-evolving center (OEC) extrinsic components

Genes assigned to this bin (4):
Sspon.08G0003020-2B, Sspon.08G0003020-3C, Sspon.08G0003020-1A, Sspon.08G0003020-1P
